Organism: Zoysia pacifica
Source: PlantRegMap (part 2 of 18)

Genes with the motif in their promoter, continued:
Zpz_sc02074.1.g00160.1.am.mk Zpz_sc00645.1.g00350.1.am.mk Zpz_sc03312.1.g00020.1.am.mk Zpz_sc00899.1.g00060.1.am.mk Zpz_sc00994.1.g00010.1.am.mkhc Zpz_sc00601.1.g00060.1.am.mk Zpz_sc01967.1.g00020.1.am.mk Zpz_sc01862.1.g00070.1.sm.mkhc Zpz_sc04701.1.g00060.1.am.mk Zpz_sc03300.1.g00010.1.sm.mk Zpz_sc00004.1.g00480.1.sm.mkhc Zpz_sc03692.1.g00030.1.am.mk Zpz_sc03707.1.g00020.1.am.mk Zpz_sc02525.1.g00070.1.am.mk Zpz_sc00229.1.g00190.1.am.mkhc Zpz_sc00074.1.g00630.1.sm.mkhc Zpz_sc06603.1.g00010.1.am.mk Zpz_sc02257.1.g00020.1.am.mk Zpz_sc02325.1.g00020.1.es.mkhc Zpz_sc03621.1.g00020.1.sm.mk Zpz_sc02569.1.g00080.1.sm.mk Zpz_sc00174.1.g00630.1.am.mkhc Zpz_sc00476.1.g00020.1.am.mk Zpz_sc01374.1.g00110.1.am.mkhc Zpz_sc00197.1.g00170.1.sm.mkhc
Zpz_sc04265.1.g00040.1.sm.mkhc Zpz_sc00185.1.g00030.1.sm.mkhc Zpz_sc00972.1.g00070.1.sm.mk Zpz_sc00008.1.g00490.1.am.mk Zpz_sc01406.1.g00090.1.am.mk Zpz_sc01250.1.g00010.1.am.mk Zpz_sc00760.1.g00270.1.am.mkhc Zpz_sc00843.1.g00010.1.sm.mk Zpz_sc01857.1.g00060.1.sm.mkhc Zpz_sc06561.1.g00020.1.am.mk Zpz_sc00194.1.g00320.1.am.mk Zpz_sc01248.1.g00010.1.am.mk Zpz_sc01612.1.g00160.1.sm.mk Zpz_sc00034.1.g00690.1.sm.mkhc Zpz_sc01677.1.g00120.1.am.mkhc Zpz_sc04263.1.g00010.1.am.mk Zpz_sc04565.1.g00060.1.sm.mkhc Zpz_sc04407.1.g00030.1.am.mk Zpz_sc03690.1.g00010.1.sm.mk Zpz_sc00567.1.g00190.1.sm.mk Zpz_sc00868.1.g00150.1.am.mk Zpz_sc00814.1.g00180.1.am.mk Zpz_sc00937.1.g00060.1.es.mkhc Zpz_sc00702.1.g00020.1.am.mk Zpz_sc00047.1.g00540.1.am.mk
Zpz_sc06716.1.g00020.1.sm.mk Zpz_sc00466.1.g00350.1.am.mk Zpz_sc00053.1.g00550.1.sm.mk Zpz_sc02033.1.g00040.1.am.mkhc Zpz_sc00933.1.g00090.1.am.mk Zpz_sc06997.1.g00010.1.am.mk Zpz_sc00035.1.g00440.1.am.mk Zpz_sc00526.1.g00070.1.am.mk Zpz_sc00689.1.g00020.1.am.mkhc Zpz_sc02638.1.g00050.1.am.mk Zpz_sc01426.1.g00020.1.am.mk Zpz_sc01722.1.g00040.1.sm.mkhc Zpz_sc01460.1.g00110.1.am.mk Zpz_sc00148.1.g00650.1.am.mkhc Zpz_sc00124.1.g00660.1.sm.mkhc Zpz_sc00210.1.g00160.1.sm.mk Zpz_sc00448.1.g00090.1.sm.mkhc Zpz_sc00168.1.g00410.1.am.mk Zpz_sc00598.1.g00180.1.sm.mk Zpz_sc02444.1.g00050.1.am.mk Zpz_sc01093.1.g00100.1.sm.mkhc Zpz_sc02769.1.g00040.1.sm.mkhc Zpz_sc00861.1.g00130.1.am.mk Zpz_sc00134.1.g00100.1.am.mkhc Zpz_sc02121.1.g00090.1.am.mk
Zpz_sc01413.1.g00040.1.sm.mkhc Zpz_sc00042.1.g00020.1.sm.mkhc Zpz_sc00718.1.g00020.1.am.mkhc Zpz_sc01619.1.g00050.1.am.mk Zpz_sc05156.1.g00010.1.sm.mk Zpz_sc00010.1.g00450.1.am.mk Zpz_sc01388.1.g00120.1.am.mk Zpz_sc00018.1.g00240.1.am.mk Zpz_sc01328.1.g00080.1.am.mkhc Zpz_sc01844.1.g00040.1.am.mkhc Zpz_sc00002.1.g01690.1.sm.mk Zpz_sc01453.1.g00040.1.sm.mkhc Zpz_sc00130.1.g00090.1.am.mkhc Zpz_sc00050.1.g00520.1.am.mk Zpz_sc00420.1.g00140.1.am.mk Zpz_sc00168.1.g00290.1.sm.mkhc Zpz_sc02752.1.g00030.1.am.mk Zpz_sc01064.1.g00170.1.am.mk Zpz_sc00950.1.g00060.1.sm.mkhc Zpz_sc03430.1.g00020.1.sm.mkhc Zpz_sc03057.1.g00040.1.am.mk Zpz_sc03217.1.g00050.1.sm.mk Zpz_sc00423.1.g00250.1.am.mk Zpz_sc00312.1.g00320.1.am.mk Zpz_sc01286.1.g00050.1.am.mk
Zpz_sc00984.1.g00040.1.sm.mk Zpz_sc01475.1.g00010.1.am.mk Zpz_sc02138.1.g00080.1.sm.mk Zpz_sc01737.1.g00050.1.sm.mkhc Zpz_sc00650.1.g00150.1.sm.mkhc Zpz_sc01071.1.g00160.1.am.mkhc Zpz_sc04333.1.g00020.1.am.mk Zpz_sc01826.1.g00120.1.sm.mkhc Zpz_sc04905.1.g00040.1.sm.mkhc Zpz_sc00995.1.g00160.1.am.mk Zpz_sc00529.1.g00390.1.sm.mkhc Zpz_sc02657.1.g00010.1.am.mk Zpz_sc02074.1.g00010.1.am.mk Zpz_sc00405.1.g00180.1.sm.mkhc Zpz_sc01781.1.g00090.1.am.mk Zpz_sc00514.1.g00290.1.am.mk Zpz_sc00296.1.g00010.1.am.mk Zpz_sc01072.1.g00260.1.sm.mkhc Zpz_sc02476.1.g00030.1.am.mk Zpz_sc03225.1.g00030.1.am.mk Zpz_sc00140.1.g00400.1.am.mkhc Zpz_sc00026.1.g01000.1.am.mk Zpz_sc02058.1.g00040.1.sm.mk Zpz_sc00732.1.g00170.1.am.mk Zpz_sc00218.1.g00110.1.am.mk
Zpz_sc01718.1.g00030.1.am.mk Zpz_sc00397.1.g00180.1.sm.mk Zpz_sc01385.1.g00010.1.sm.mkhc Zpz_sc00104.1.g00350.1.am.mk Zpz_sc00546.1.g00260.1.sm.mk Zpz_sc01258.1.g00030.1.am.mkhc Zpz_sc02581.1.g00050.1.am.mk Zpz_sc00529.1.g00120.1.am.mkhc Zpz_sc00286.1.g00330.1.am.mkhc Zpz_sc00535.1.g00050.1.am.mk Zpz_sc00916.1.g00130.1.sm.mkhc Zpz_sc00265.1.g00110.1.am.mkhc Zpz_sc01523.1.g00080.1.am.mk Zpz_sc00790.1.g00050.1.sm.mk Zpz_sc01421.1.g00050.1.am.mk Zpz_sc00032.1.g00520.1.sm.mkhc Zpz_sc00812.1.g00090.1.sm.mkhc Zpz_sc02039.1.g00030.1.am.mk Zpz_sc02230.1.g00040.1.sm.mkhc Zpz_sc00101.1.g00260.1.am.mk Zpz_sc00525.1.g00020.1.sm.mkhc Zpz_sc00787.1.g00210.1.am.mk Zpz_sc00528.1.g00120.1.sm.mkhc Zpz_sc00600.1.g00060.1.am.mk Zpz_sc00470.1.g00170.1.am.mk
Zpz_sc01272.1.g00110.1.sm.mkhc Zpz_sc00536.1.g00050.1.sm.mk Zpz_sc04143.1.g00010.1.sm.mk Zpz_sc00165.1.g00110.1.sm.mkhc Zpz_sc00700.1.g00010.1.sm.mkhc Zpz_sc00491.1.g00080.1.am.mkhc Zpz_sc00026.1.g00590.1.sm.mk Zpz_sc00241.1.g00220.1.sm.mk Zpz_sc00714.1.g00030.1.am.mkhc Zpz_sc00548.1.g00260.1.sm.mk Zpz_sc01959.1.g00060.1.am.mk Zpz_sc01229.1.g00090.1.am.mk Zpz_sc00283.1.g00170.1.sm.mkhc Zpz_sc01235.1.g00110.1.sm.mkhc Zpz_sc01757.1.g00010.1.am.mk Zpz_sc00079.1.g00340.1.am.mk Zpz_sc00755.1.g00070.1.am.mk Zpz_sc03167.1.g00010.1.am.mk Zpz_sc00347.1.g00210.1.am.mk Zpz_sc00382.1.g00250.1.am.mk Zpz_sc00038.1.g00080.1.am.mk Zpz_sc00820.1.g00040.1.sm.mkhc Zpz_sc02983.1.g00080.1.sm.mkhc Zpz_sc00990.1.g00070.1.sm.mk Zpz_sc00885.1.g00070.1.sm.mk
Zpz_sc00117.1.g00430.1.am.mk Zpz_sc03560.1.g00060.1.am.mk Zpz_sc01080.1.g00080.1.sm.mkhc Zpz_sc00107.1.g00520.1.am.mk Zpz_sc01820.1.g00030.1.am.mk Zpz_sc01491.1.g00050.1.am.mk Zpz_sc00019.1.g00320.1.am.mk Zpz_sc04527.1.g00010.1.am.mk Zpz_sc02130.1.g00090.1.am.mkhc Zpz_sc01213.1.g00060.1.am.mk Zpz_sc01194.1.g00100.1.sm.mkhc Zpz_sc00041.1.g00450.1.am.mk Zpz_sc00035.1.g00370.1.sm.mkhc Zpz_sc01614.1.g00050.1.am.mk Zpz_sc00794.1.g00270.1.am.mk Zpz_sc03171.1.g00050.1.am.mk Zpz_sc00259.1.g00020.1.am.mk Zpz_sc00777.1.g00050.1.am.mk Zpz_sc00188.1.g00240.1.sm.mk Zpz_sc02240.1.g00090.1.am.mkhc Zpz_sc00761.1.g00010.1.am.mk Zpz_sc00803.1.g00170.1.am.mk Zpz_sc02181.1.g00080.1.am.mk Zpz_sc00703.1.g00230.1.am.mk Zpz_sc00815.1.g00010.1.am.mk
Zpz_sc02353.1.g00040.1.am.mk Zpz_sc02891.1.g00010.1.am.mk Zpz_sc00002.1.g01770.1.am.mkhc Zpz_sc03865.1.g00050.1.sm.mk Zpz_sc00004.1.g00720.1.sm.mkhc Zpz_sc00244.1.g00050.1.am.mk Zpz_sc02197.1.g00090.1.am.mkhc Zpz_sc02258.1.g00140.1.am.mkhc Zpz_sc04131.1.g00030.1.am.mk Zpz_sc01136.1.g00030.1.am.mk Zpz_sc00190.1.g00090.1.sm.mk Zpz_sc01521.1.g00030.1.am.mk Zpz_sc03001.1.g00060.1.am.mk Zpz_sc02095.1.g00040.1.am.mk Zpz_sc01048.1.g00040.1.am.mk Zpz_sc00665.1.g00290.1.sm.mkhc Zpz_sc00015.1.g00830.1.am.mk Zpz_sc00018.1.g00530.1.sm.mkhc Zpz_sc04947.1.g00010.1.am.mk Zpz_sc01024.1.g00030.1.am.mk Zpz_sc04245.1.g00030.1.am.mk Zpz_sc01557.1.g00040.1.sm.mkhc Zpz_sc01154.1.g00050.1.am.mk Zpz_sc01644.1.g00050.1.am.mk Zpz_sc00389.1.g00460.1.sm.mkhc
Zpz_sc00005.1.g00240.1.am.mk Zpz_sc01061.1.g00050.1.am.mk Zpz_sc02069.1.g00050.1.am.mkhc Zpz_sc03556.1.g00040.1.am.mkhc Zpz_sc01101.1.g00060.1.sm.mkhc Zpz_sc00027.1.g00520.1.am.mk Zpz_sc00232.1.g00260.1.am.mk Zpz_sc02011.1.g00010.1.am.mk Zpz_sc00906.1.g00160.1.am.mk Zpz_sc00628.1.g00430.1.sm.mk Zpz_sc02932.1.g00010.1.sm.mk Zpz_sc01048.1.g00080.1.am.mk Zpz_sc00197.1.g00080.1.sm.mk Zpz_sc00095.1.g00140.1.am.mk Zpz_sc00241.1.g00230.1.sm.mkhc Zpz_sc07056.1.g00020.1.am.mk Zpz_sc00081.1.g00090.1.sm.mk Zpz_sc01567.1.g00020.1.sm.mkhc Zpz_sc02557.1.g00100.1.sm.mkhc Zpz_sc00439.1.g00120.1.sm.mkhc Zpz_sc00858.1.g00170.1.am.mk Zpz_sc00333.1.g00150.1.am.mk Zpz_sc00358.1.g00110.1.am.mk Zpz_sc01789.1.g00110.1.sm.mkhc Zpz_sc00007.1.g00710.1.sm.mkhc
Zpz_sc00099.1.g00280.1.sm.mkhc Zpz_sc03698.1.g00090.1.sm.mk Zpz_sc00953.1.g00060.1.sm.mk Zpz_sc04319.1.g00030.1.sm.mkhc Zpz_sc02850.1.g00050.1.am.mk Zpz_sc02276.1.g00020.1.sm.mk Zpz_sc00169.1.g00430.1.am.mk Zpz_sc03461.1.g00060.1.sm.mk Zpz_sc01384.1.g00070.1.sm.mk Zpz_sc01134.1.g00020.1.am.mkhc Zpz_sc02845.1.g00080.1.am.mk Zpz_sc02233.1.g00030.1.am.mkhc Zpz_sc00257.1.g00150.1.sm.mkhc Zpz_sc00039.1.g00420.1.sm.mkhc Zpz_sc02608.1.g00060.1.sm.mkhc Zpz_sc00264.1.g00090.1.sm.mk Zpz_sc00684.1.g00080.1.am.mk Zpz_sc05696.1.g00020.1.am.mkhc Zpz_sc00033.1.g00600.1.sm.mk Zpz_sc00029.1.g00400.1.sm.mkhc Zpz_sc00488.1.g00070.1.sm.mkhc Zpz_sc00944.1.g00020.1.am.mk Zpz_sc01454.1.g00090.1.sm.mkhc Zpz_sc00002.1.g01780.1.sm.mk Zpz_sc00825.1.g00030.1.am.mk
Zpz_sc01423.1.g00020.1.am.mk Zpz_sc00309.1.g00010.1.am.mk Zpz_sc00112.1.g00060.1.am.mk Zpz_sc01955.1.g00040.1.sm.mk Zpz_sc00723.1.g00060.1.sm.mk Zpz_sc01435.1.g00170.1.am.mkhc Zpz_sc00064.1.g00140.1.sm.mk Zpz_sc03031.1.g00020.1.sm.mkhc Zpz_sc01822.1.g00120.1.sm.mkhc Zpz_sc01790.1.g00120.1.am.mk Zpz_sc00201.1.g00180.1.am.mk Zpz_sc00855.1.g00010.1.am.mk Zpz_sc02871.1.g00030.1.sm.mk Zpz_sc02631.1.g00020.1.am.mk Zpz_sc03433.1.g00050.1.am.mk Zpz_sc03576.1.g00030.1.sm.mkhc Zpz_sc00125.1.g00170.1.sm.mk Zpz_sc00907.1.g00180.1.am.mk Zpz_sc00329.1.g00200.1.am.mk Zpz_sc00365.1.g00180.1.sm.mkhc Zpz_sc00657.1.g00280.1.am.mk Zpz_sc03103.1.g00090.1.sm.mk Zpz_sc02116.1.g00140.1.am.mkhc Zpz_sc00236.1.g00490.1.sm.mkhc Zpz_sc00124.1.g00140.1.sm.mkhc
Zpz_sc02182.1.g00080.1.am.mkhc Zpz_sc02378.1.g00100.1.am.mk Zpz_sc00001.1.g03380.1.am.mk Zpz_sc03302.1.g00020.1.am.mk Zpz_sc00084.1.g00330.1.sm.mk Zpz_sc00174.1.g00480.1.sm.mkhc Zpz_sc06561.1.g00010.1.sm.mk Zpz_sc00590.1.g00010.1.sm.mk Zpz_sc01670.1.g00040.1.sm.mkhc Zpz_sc01130.1.g00140.1.sm.mk Zpz_sc00431.1.g00050.1.am.mk Zpz_sc01058.1.g00160.1.am.mk Zpz_sc00419.1.g00130.1.am.mkhc Zpz_sc00949.1.g00010.1.am.mk Zpz_sc00244.1.g00190.1.am.mk Zpz_sc00063.1.g00390.1.am.mk Zpz_sc02934.1.g00100.1.am.mk Zpz_sc03961.1.g00030.1.am.mk Zpz_sc01441.1.g00140.1.am.mk Zpz_sc00117.1.g00620.1.am.mk Zpz_sc00739.1.g00020.1.am.mk Zpz_sc04451.1.g00010.1.am.mk Zpz_sc00421.1.g00250.1.am.mk Zpz_sc00072.1.g00090.1.am.mk Zpz_sc07558.1.g00010.1.am.mk
Zpz_sc01995.1.g00080.1.am.mk Zpz_sc00018.1.g00010.1.am.mk Zpz_sc02771.1.g00010.1.sm.mkhc Zpz_sc00478.1.g00110.1.am.mk Zpz_sc01015.1.g00100.1.sm.mk Zpz_sc00593.1.g00090.1.sm.mk Zpz_sc05304.1.g00030.1.sm.mk Zpz_sc06292.1.g00010.1.am.mk Zpz_sc01397.1.g00020.1.am.mk Zpz_sc00518.1.g00070.1.am.mk Zpz_sc00642.1.g00020.1.am.mk Zpz_sc03567.1.g00010.1.am.mk Zpz_sc00405.1.g00170.1.am.mk Zpz_sc00703.1.g00200.1.am.mk Zpz_sc01024.1.g00090.1.sm.mk Zpz_sc00007.1.g01100.1.am.mk Zpz_sc00132.1.g00160.1.sm.mk Zpz_sc00466.1.g00040.1.es.mkhc Zpz_sc02663.1.g00070.1.am.mk Zpz_sc00073.1.g00250.1.sm.mk Zpz_sc00047.1.g00620.1.am.mkhc Zpz_sc00625.1.g00020.1.am.mk Zpz_sc00298.1.g00380.1.am.mk Zpz_sc01346.1.g00010.1.am.mk Zpz_sc00614.1.g00060.1.sm.mk
Zpz_sc00088.1.g00550.1.sm.mkhc Zpz_sc00440.1.g00100.1.am.mk Zpz_sc03230.1.g00040.1.am.mk Zpz_sc02518.1.g00020.1.sm.mkhc Zpz_sc00759.1.g00160.1.sm.mkhc Zpz_sc04162.1.g00020.1.sm.mk Zpz_sc00384.1.g00140.1.am.mk Zpz_sc00041.1.g00350.1.sm.mkhc Zpz_sc01590.1.g00020.1.sm.mk Zpz_sc02815.1.g00010.1.sm.mk Zpz_sc01161.1.g00050.1.am.mk Zpz_sc00148.1.g00720.1.sm.mkhc Zpz_sc01305.1.g00190.1.sm.mk Zpz_sc05092.1.g00020.1.sm.mkhc Zpz_sc01927.1.g00090.1.am.mk Zpz_sc00726.1.g00050.1.am.mk Zpz_sc00082.1.g00170.1.sm.mk Zpz_sc02676.1.g00130.1.sm.mkhc Zpz_sc00187.1.g00050.1.am.mk Zpz_sc01058.1.g00050.1.am.mk Zpz_sc02754.1.g00020.1.sm.mkhc Zpz_sc00058.1.g00830.1.sm.mkhc Zpz_sc00226.1.g00240.1.am.mk Zpz_sc00989.1.g00100.1.am.mk Zpz_sc02340.1.g00090.1.sm.mkhc
Zpz_sc00087.1.g00320.1.am.mk Zpz_sc00030.1.g00310.1.sm.mk Zpz_sc01308.1.g00070.1.sm.mkhc Zpz_sc03711.1.g00070.1.sm.mkhc Zpz_sc01638.1.g00030.1.sm.mkhc Zpz_sc01677.1.g00130.1.am.mkhc Zpz_sc00229.1.g00010.1.am.mk Zpz_sc04075.1.g00030.1.am.mk Zpz_sc02060.1.g00110.1.sm.mkhc Zpz_sc00966.1.g00090.1.am.mk Zpz_sc03004.1.g00090.1.am.mk Zpz_sc00453.1.g00090.1.sm.mk Zpz_sc02390.1.g00060.1.am.mk Zpz_sc01120.1.g00080.1.am.mk Zpz_sc01349.1.g00020.1.sm.mkhc Zpz_sc06716.1.g00010.1.am.mk Zpz_sc00106.1.g00110.1.am.mk Zpz_sc01763.1.g00100.1.am.mk Zpz_sc00027.1.g00820.1.sm.mkhc Zpz_sc00004.1.g00970.1.sm.mk Zpz_sc00546.1.g00030.1.am.mk Zpz_sc05405.1.g00020.1.am.mk Zpz_sc00006.1.g00020.1.am.mk Zpz_sc01299.1.g00020.1.am.mkhc Zpz_sc01224.1.g00230.1.am.mk
Zpz_sc00969.1.g00040.1.sm.mk Zpz_sc02883.1.g00060.1.am.mk Zpz_sc00627.1.g00370.1.sm.mkhc Zpz_sc01181.1.g00030.1.am.mk Zpz_sc00065.1.g00170.1.am.mk Zpz_sc00234.1.g00040.1.am.mkhc Zpz_sc00095.1.g00550.1.am.mk Zpz_sc01719.1.g00110.1.am.mkhc Zpz_sc05007.1.g00020.1.sm.mk Zpz_sc00411.1.g00020.1.sm.mkhc Zpz_sc00281.1.g00460.1.am.mk Zpz_sc02133.1.g00130.1.sm.mk Zpz_sc01136.1.g00050.1.am.mk Zpz_sc02625.1.g00010.1.sm.mkhc Zpz_sc00140.1.g00190.1.sm.mk Zpz_sc00279.1.g00380.1.am.mk Zpz_sc01229.1.g00010.1.am.mk Zpz_sc00165.1.g00420.1.sm.mkhc Zpz_sc00460.1.g00010.1.sm.mkhc Zpz_sc03477.1.g00060.1.sm.mk Zpz_sc00522.1.g00060.1.am.mk Zpz_sc00469.1.g00080.1.sm.mk Zpz_sc00818.1.g00240.1.es.mkhc Zpz_sc02214.1.g00050.1.sm.mk Zpz_sc01002.1.g00030.1.am.mk
Zpz_sc02890.1.g00010.1.am.mk Zpz_sc01141.1.g00030.1.sm.mkhc Zpz_sc02819.1.g00010.1.sm.mk Zpz_sc00587.1.g00190.1.am.mk Zpz_sc06911.1.g00010.1.am.mk Zpz_sc00389.1.g00170.1.sm.mk Zpz_sc00724.1.g00020.1.sm.mk Zpz_sc05115.1.g00010.1.sm.mk Zpz_sc03073.1.g00050.1.am.mk Zpz_sc00725.1.g00270.1.am.mkhc Zpz_sc01532.1.g00070.1.am.mk Zpz_sc01165.1.g00140.1.am.mk Zpz_sc05062.1.g00010.1.am.mk Zpz_sc01235.1.g00030.1.am.mk Zpz_sc02601.1.g00020.1.sm.mk Zpz_sc00893.1.g00060.1.sm.mkhc Zpz_sc01818.1.g00050.1.am.mk Zpz_sc03532.1.g00040.1.sm.mk Zpz_sc00467.1.g00090.1.am.mk Zpz_sc00697.1.g00100.1.sm.mk Zpz_sc01393.1.g00040.1.am.mk Zpz_sc01045.1.g00180.1.am.mk Zpz_sc01077.1.g00010.1.sm.mkhc Zpz_sc03900.1.g00010.1.am.mk Zpz_sc00301.1.g00310.1.am.mk
Zpz_sc00231.1.g00140.1.am.mk Zpz_sc03793.1.g00010.1.sm.mk Zpz_sc01128.1.g00290.1.am.mk Zpz_sc03765.1.g00060.1.sm.mk Zpz_sc03146.1.g00010.1.am.mk Zpz_sc00652.1.g00270.1.am.mk Zpz_sc01085.1.g00120.1.am.mk Zpz_sc00829.1.g00160.1.am.mk Zpz_sc00369.1.g00180.1.am.mkhc Zpz_sc00517.1.g00180.1.am.mk Zpz_sc01479.1.g00200.1.am.mk Zpz_sc04704.1.g00020.1.sm.mk Zpz_sc00593.1.g00060.1.am.mk Zpz_sc03003.1.g00030.1.am.mkhc Zpz_sc00300.1.g00060.1.sm.mkhc Zpz_sc02735.1.g00040.1.sm.mkhc Zpz_sc00164.1.g00370.1.es.mkhc Zpz_sc05924.1.g00010.1.sm.mk Zpz_sc01691.1.g00120.1.sm.mk Zpz_sc02410.1.g00070.1.am.mk Zpz_sc01679.1.g00100.1.am.mkhc Zpz_sc00592.1.g00300.1.sm.mk Zpz_sc01312.1.g00110.1.am.mk Zpz_sc04573.1.g00020.1.am.mk Zpz_sc01103.1.g00060.1.sm.mkhc
Zpz_sc00271.1.g00100.1.sm.mk Zpz_sc01066.1.g00150.1.am.mk Zpz_sc00330.1.g00100.1.am.mkhc Zpz_sc00854.1.g00210.1.sm.mkhc Zpz_sc00273.1.g00220.1.am.mk Zpz_sc01121.1.g00060.1.am.mk Zpz_sc04921.1.g00040.1.sm.mk Zpz_sc00045.1.g00710.1.sm.mkhc Zpz_sc06862.1.g00010.1.es.mkhc Zpz_sc00043.1.g00010.1.am.mk Zpz_sc00007.1.g01040.1.sm.mkhc Zpz_sc01801.1.g00060.1.am.mk Zpz_sc01294.1.g00050.1.sm.mk Zpz_sc00434.1.g00120.1.sm.mkhc Zpz_sc00148.1.g00290.1.am.mk Zpz_sc00517.1.g00050.1.am.mk Zpz_sc00520.1.g00110.1.sm.mk Zpz_sc02705.1.g00070.1.am.mk Zpz_sc00727.1.g00020.1.am.mk Zpz_sc00331.1.g00100.1.am.mk Zpz_sc00512.1.g00170.1.am.mk Zpz_sc00150.1.g00520.1.sm.mk Zpz_sc00110.1.g00670.1.am.mkhc Zpz_sc00430.1.g00020.1.am.mk Zpz_sc00969.1.g00020.1.sm.mkhc
Zpz_sc00232.1.g00090.1.sm.mk Zpz_sc00237.1.g00460.1.am.mk Zpz_sc01776.1.g00060.1.sm.mkhc Zpz_sc00189.1.g00160.1.am.mk Zpz_sc00286.1.g00020.1.am.mkhc Zpz_sc01526.1.g00150.1.am.mk Zpz_sc01689.1.g00040.1.am.mk Zpz_sc01075.1.g00110.1.sm.mk Zpz_sc01082.1.g00060.1.am.mk Zpz_sc00362.1.g00160.1.sm.mk Zpz_sc00129.1.g00190.1.am.mkhc Zpz_sc04000.1.g00050.1.am.mk Zpz_sc00421.1.g00200.1.am.mk Zpz_sc01298.1.g00010.1.sm.mkhc Zpz_sc00851.1.g00180.1.sm.mkhc Zpz_sc01535.1.g00100.1.am.mk Zpz_sc00060.1.g00590.1.am.mk Zpz_sc01377.1.g00120.1.am.mk Zpz_sc00223.1.g00190.1.am.mkhc Zpz_sc01498.1.g00080.1.am.mkhc Zpz_sc03259.1.g00040.1.am.mk Zpz_sc01176.1.g00170.1.sm.mk Zpz_sc03278.1.g00020.1.am.mk Zpz_sc00562.1.g00180.1.am.mk Zpz_sc00373.1.g00380.1.am.mkhc
Zpz_sc00255.1.g00020.1.am.mk Zpz_sc00007.1.g00980.1.sm.mk Zpz_sc00765.1.g00160.1.sm.mk Zpz_sc01913.1.g00050.1.sm.mk Zpz_sc00376.1.g00110.1.sm.mk Zpz_sc03973.1.g00020.1.sm.mk Zpz_sc00896.1.g00210.1.am.mk Zpz_sc00217.1.g00310.1.am.mk Zpz_sc03189.1.g00070.1.am.mk Zpz_sc00148.1.g00240.1.sm.mkhc Zpz_sc00109.1.g00060.1.am.mkhc Zpz_sc00385.1.g00410.1.am.mk Zpz_sc01108.1.g00140.1.am.mk Zpz_sc00156.1.g00100.1.sm.mk Zpz_sc00111.1.g00580.1.es.mkhc Zpz_sc02413.1.g00060.1.sm.mkhc Zpz_sc00887.1.g00010.1.am.mk Zpz_sc03383.1.g00020.1.sm.mk Zpz_sc02088.1.g00030.1.am.mk Zpz_sc00447.1.g00060.1.am.mk Zpz_sc03370.1.g00040.1.am.mk Zpz_sc03309.1.g00030.1.am.mk Zpz_sc00322.1.g00410.1.am.mk Zpz_sc05128.1.g00020.1.sm.mkhc Zpz_sc02284.1.g00020.1.am.mk
Zpz_sc00084.1.g00100.1.am.mk Zpz_sc00614.1.g00140.1.am.mk Zpz_sc01658.1.g00020.1.sm.mk Zpz_sc00203.1.g00080.1.sm.mk Zpz_sc00362.1.g00170.1.am.mk Zpz_sc00357.1.g00090.1.am.mk Zpz_sc01723.1.g00040.1.am.mk Zpz_sc01939.1.g00030.1.sm.mkhc Zpz_sc00526.1.g00210.1.sm.mkhc Zpz_sc00002.1.g00800.1.am.mk Zpz_sc00060.1.g00190.1.am.mkhc Zpz_sc00703.1.g00110.1.sm.mkhc Zpz_sc02521.1.g00040.1.sm.mkhc Zpz_sc02611.1.g00040.1.sm.mkhc Zpz_sc00019.1.g00250.1.am.mk Zpz_sc01092.1.g00050.1.am.mkhc Zpz_sc04393.1.g00030.1.am.mk Zpz_sc01792.1.g00060.1.sm.mk Zpz_sc03573.1.g00070.1.sm.mkhc Zpz_sc05662.1.g00020.1.am.mk Zpz_sc02488.1.g00030.1.am.mk Zpz_sc00003.1.g00710.1.sm.mk Zpz_sc03628.1.g00060.1.sm.mkhc Zpz_sc00882.1.g00020.1.sm.mk Zpz_sc03475.1.g00050.1.am.mkhc
Zpz_sc04796.1.g00030.1.sm.mkhc Zpz_sc00172.1.g00110.1.am.mkhc Zpz_sc00013.1.g00070.1.am.mk Zpz_sc00001.1.g00020.1.sm.mk Zpz_sc00322.1.g00150.1.sm.mk Zpz_sc00213.1.g00260.1.am.mk Zpz_sc00103.1.g00440.1.am.mk Zpz_sc02468.1.g00030.1.sm.mk Zpz_sc03525.1.g00040.1.am.mk Zpz_sc00097.1.g00430.1.sm.mk Zpz_sc02353.1.g00010.1.am.mk Zpz_sc01238.1.g00040.1.sm.mkhc Zpz_sc00563.1.g00190.1.sm.mkhc Zpz_sc00011.1.g00280.1.am.mk Zpz_sc00026.1.g00860.1.am.mk Zpz_sc04514.1.g00020.1.am.mk Zpz_sc03163.1.g00070.1.am.mk Zpz_sc00090.1.g00160.1.am.mk Zpz_sc01478.1.g00030.1.am.mk Zpz_sc01161.1.g00040.1.am.mk Zpz_sc03752.1.g00030.1.sm.mk Zpz_sc00274.1.g00050.1.am.mkhc Zpz_sc01847.1.g00140.1.am.mkhc Zpz_sc03282.1.g00050.1.am.mk Zpz_sc01551.1.g00160.1.am.mk
Zpz_sc03243.1.g00050.1.am.mk Zpz_sc01296.1.g00210.1.am.mk Zpz_sc00531.1.g00150.1.sm.mkhc Zpz_sc00236.1.g00520.1.am.mk Zpz_sc00500.1.g00110.1.am.mk Zpz_sc01898.1.g00040.1.am.mk Zpz_sc00883.1.g00180.1.sm.mkhc Zpz_sc01440.1.g00200.1.am.mk Zpz_sc00262.1.g00080.1.am.mk Zpz_sc00119.1.g00200.1.am.mk Zpz_sc00238.1.g00170.1.am.mk Zpz_sc01743.1.g00040.1.am.mk Zpz_sc00011.1.g00380.1.sm.mk Zpz_sc00876.1.g00050.1.sm.mk Zpz_sc00349.1.g00120.1.am.mk Zpz_sc01465.1.g00020.1.am.mk Zpz_sc00425.1.g00280.1.am.mk Zpz_sc00077.1.g00150.1.sm.mkhc Zpz_sc01913.1.g00010.1.am.mk Zpz_sc03992.1.g00040.1.am.mkhc Zpz_sc02102.1.g00020.1.am.mkhc Zpz_sc00065.1.g00070.1.am.mk Zpz_sc00356.1.g00190.1.am.mkhc Zpz_sc00318.1.g00250.1.sm.mkhc Zpz_sc00845.1.g00040.1.sm.mk
Zpz_sc00312.1.g00050.1.am.mk Zpz_sc00441.1.g00090.1.am.mk Zpz_sc01075.1.g00020.1.am.mk Zpz_sc00943.1.g00160.1.sm.mkhc Zpz_sc03697.1.g00010.1.am.mk Zpz_sc00401.1.g00080.1.am.mk Zpz_sc00061.1.g00220.1.sm.mk Zpz_sc01048.1.g00160.1.am.mk Zpz_sc01066.1.g00070.1.am.mk Zpz_sc00372.1.g00480.1.sm.mk Zpz_sc01637.1.g00140.1.am.mk Zpz_sc00890.1.g00010.1.sm.mk Zpz_sc02879.1.g00030.1.am.mk Zpz_sc01856.1.g00010.1.am.mk Zpz_sc01116.1.g00130.1.am.mk Zpz_sc03249.1.g00010.1.am.mk Zpz_sc02419.1.g00010.1.am.mk Zpz_sc00313.1.g00180.1.sm.mk Zpz_sc00526.1.g00280.1.sm.mk Zpz_sc00886.1.g00030.1.sm.mk Zpz_sc00087.1.g00260.1.am.mk Zpz_sc03112.1.g00080.1.am.mk Zpz_sc01582.1.g00060.1.am.mk Zpz_sc00028.1.g00370.1.am.mk Zpz_sc00117.1.g00580.1.am.mk
Zpz_sc00654.1.g00020.1.sm.mkhc Zpz_sc04069.1.g00040.1.sm.mkhc Zpz_sc00445.1.g00270.1.am.mk Zpz_sc05785.1.g00010.1.am.mk Zpz_sc00355.1.g00140.1.sm.mkhc Zpz_sc00088.1.g00810.1.am.mk Zpz_sc00130.1.g00480.1.sm.mk Zpz_sc02083.1.g00080.1.sm.mkhc Zpz_sc03401.1.g00050.1.am.mk Zpz_sc00582.1.g00140.1.am.mk Zpz_sc00921.1.g00060.1.am.mk Zpz_sc00018.1.g00870.1.am.mkhc Zpz_sc01736.1.g00030.1.am.mk Zpz_sc00036.1.g00050.1.am.mk Zpz_sc01208.1.g00040.1.am.mk Zpz_sc02950.1.g00030.1.am.mk Zpz_sc00712.1.g00240.1.sm.mk Zpz_sc00049.1.g00180.1.am.mkhc Zpz_sc00732.1.g00160.1.sm.mkhc Zpz_sc00721.1.g00140.1.sm.mkhc Zpz_sc00722.1.g00010.1.sm.mk Zpz_sc00509.1.g00360.1.am.mk Zpz_sc09045.1.g00010.1.am.mk Zpz_sc00988.1.g00070.1.am.mk Zpz_sc00744.1.g00100.1.am.mk
Zpz_sc01619.1.g00030.1.es.mkhc Zpz_sc01066.1.g00230.1.am.mkhc Zpz_sc03931.1.g00020.1.am.mk Zpz_sc00060.1.g00500.1.am.mk Zpz_sc00072.1.g00540.1.am.mk Zpz_sc00948.1.g00100.1.am.mk Zpz_sc00894.1.g00040.1.am.mk Zpz_sc01051.1.g00070.1.am.mk Zpz_sc00031.1.g00920.1.am.mkhc Zpz_sc00876.1.g00140.1.sm.mk Zpz_sc00296.1.g00190.1.am.mk Zpz_sc01230.1.g00140.1.am.mk Zpz_sc00666.1.g00010.1.sm.mkhc Zpz_sc00820.1.g00120.1.am.mk Zpz_sc00441.1.g00110.1.am.mk Zpz_sc00055.1.g00070.1.sm.mk Zpz_sc00282.1.g00120.1.am.mk Zpz_sc00082.1.g00060.1.am.mk Zpz_sc01089.1.g00160.1.es.mkhc Zpz_sc00411.1.g00150.1.sm.mkhc Zpz_sc00690.1.g00150.1.am.mk Zpz_sc02977.1.g00070.1.am.mk Zpz_sc03991.1.g00010.1.am.mk Zpz_sc00413.1.g00180.1.sm.mk Zpz_sc01233.1.g00030.1.sm.mk
Zpz_sc00048.1.g00170.1.sm.mk Zpz_sc00560.1.g00350.1.sm.mk Zpz_sc00111.1.g00360.1.sm.mk Zpz_sc00021.1.g00590.1.am.mk Zpz_sc00824.1.g00080.1.am.mk Zpz_sc02378.1.g00090.1.am.mk Zpz_sc00591.1.g00060.1.am.mkhc Zpz_sc02056.1.g00020.1.sm.mkhc Zpz_sc00081.1.g00180.1.am.mk Zpz_sc00139.1.g00200.1.am.mk Zpz_sc00039.1.g00520.1.am.mkhc Zpz_sc01216.1.g00020.1.am.mk Zpz_sc03522.1.g00020.1.sm.mk Zpz_sc00053.1.g00020.1.sm.mk Zpz_sc00669.1.g00060.1.am.mk Zpz_sc00022.1.g00060.1.sm.mk Zpz_sc03284.1.g00030.1.am.mk Zpz_sc00997.1.g00020.1.am.mk Zpz_sc03370.1.g00050.1.am.mk Zpz_sc02249.1.g00060.1.sm.mkhc Zpz_sc00110.1.g00400.1.am.mkhc Zpz_sc03246.1.g00010.1.am.mk Zpz_sc03178.1.g00020.1.am.mk Zpz_sc00012.1.g00730.1.am.mk Zpz_sc00077.1.g00630.1.sm.mk
Zpz_sc02201.1.g00060.1.am.mk Zpz_sc00377.1.g00030.1.sm.mkhc Zpz_sc00786.1.g00020.1.am.mk Zpz_sc00259.1.g00110.1.sm.mkhc Zpz_sc00802.1.g00160.1.am.mkhc Zpz_sc00675.1.g00140.1.am.mk Zpz_sc00758.1.g00060.1.am.mk Zpz_sc02055.1.g00020.1.am.mk Zpz_sc04427.1.g00020.1.am.mk Zpz_sc00796.1.g00150.1.am.mkhc Zpz_sc02786.1.g00010.1.am.mk Zpz_sc01287.1.g00180.1.am.mk Zpz_sc00077.1.g00360.1.sm.mk Zpz_sc02138.1.g00010.1.am.mk Zpz_sc06949.1.g00010.1.es.mkhc Zpz_sc02214.1.g00060.1.am.mk Zpz_sc00371.1.g00140.1.sm.mkhc Zpz_sc00622.1.g00080.1.am.mk Zpz_sc00243.1.g00490.1.am.mk Zpz_sc03966.1.g00050.1.es.mkhc Zpz_sc03319.1.g00030.1.sm.mk Zpz_sc03124.1.g00020.1.am.mk Zpz_sc02769.1.g00070.1.sm.mkhc Zpz_sc00184.1.g00170.1.am.mk Zpz_sc02017.1.g00030.1.am.mk
Zpz_sc03756.1.g00010.1.am.mk Zpz_sc06693.1.g00010.1.am.mk Zpz_sc02887.1.g00080.1.am.mk Zpz_sc00003.1.g01400.1.sm.mkhc Zpz_sc01516.1.g00200.1.sm.mkhc Zpz_sc00690.1.g00100.1.sm.mk Zpz_sc02079.1.g00030.1.am.mk Zpz_sc02709.1.g00020.1.am.mk Zpz_sc00517.1.g00150.1.am.mk Zpz_sc02325.1.g00110.1.sm.mkhc Zpz_sc00753.1.g00060.1.am.mk Zpz_sc02487.1.g00050.1.am.mk Zpz_sc01889.1.g00040.1.am.mk Zpz_sc00966.1.g00010.1.sm.mkhc Zpz_sc00900.1.g00240.1.sm.mk Zpz_sc00268.1.g00330.1.sm.mk Zpz_sc00885.1.g00090.1.sm.mkhc Zpz_sc01550.1.g00030.1.am.mk Zpz_sc06460.1.g00010.1.am.mk Zpz_sc00059.1.g00100.1.es.mkhc Zpz_sc01999.1.g00140.1.am.mkhc Zpz_sc02282.1.g00080.1.am.mk Zpz_sc02998.1.g00070.1.am.mk Zpz_sc05553.1.g00010.1.am.mk Zpz_sc02705.1.g00120.1.sm.mkhc
Zpz_sc00133.1.g00140.1.es.mkhc Zpz_sc03682.1.g00050.1.am.mkhc Zpz_sc05005.1.g00020.1.am.mk Zpz_sc03456.1.g00040.1.am.mk Zpz_sc00800.1.g00250.1.sm.mkhc Zpz_sc05486.1.g00020.1.am.mk Zpz_sc04564.1.g00030.1.am.mk Zpz_sc01169.1.g00050.1.am.mk Zpz_sc00119.1.g00160.1.am.mk Zpz_sc00298.1.g00290.1.am.mk Zpz_sc00127.1.g00420.1.sm.mkhc Zpz_sc02067.1.g00070.1.am.mk Zpz_sc00152.1.g00150.1.sm.mkhc Zpz_sc00103.1.g00250.1.sm.mkhc Zpz_sc00095.1.g00650.1.sm.mkhc Zpz_sc00299.1.g00150.1.am.mk Zpz_sc02997.1.g00040.1.sm.mkhc Zpz_sc01583.1.g00010.1.am.mk Zpz_sc00015.1.g00600.1.sm.mk Zpz_sc00471.1.g00140.1.am.mk Zpz_sc02252.1.g00030.1.sm.mk Zpz_sc01244.1.g00060.1.am.mkhc Zpz_sc03870.1.g00010.1.am.mkhc Zpz_sc01471.1.g00010.1.am.mk Zpz_sc03361.1.g00050.1.am.mk
Zpz_sc00253.1.g00070.1.sm.mk Zpz_sc03561.1.g00030.1.am.mk Zpz_sc00491.1.g00220.1.am.mkhc Zpz_sc00459.1.g00300.1.sm.mkhc Zpz_sc01390.1.g00020.1.sm.mkhc Zpz_sc02391.1.g00010.1.sm.mkhc Zpz_sc00956.1.g00030.1.es.mkhc Zpz_sc00151.1.g00040.1.am.mk Zpz_sc02675.1.g00050.1.sm.mk Zpz_sc00738.1.g00120.1.am.mk Zpz_sc05082.1.g00020.1.am.mk Zpz_sc05118.1.g00010.1.am.mk Zpz_sc00412.1.g00360.1.sm.mkhc Zpz_sc01021.1.g00100.1.sm.mkhc Zpz_sc01996.1.g00050.1.sm.mkhc Zpz_sc00234.1.g00030.1.am.mk Zpz_sc00321.1.g00010.1.sm.mkhc Zpz_sc05865.1.g00020.1.am.mk Zpz_sc00614.1.g00330.1.am.mk Zpz_sc00077.1.g00670.1.sm.mkhc Zpz_sc00858.1.g00180.1.am.mkhc Zpz_sc00017.1.g00370.1.sm.mk Zpz_sc00231.1.g00170.1.sm.mk Zpz_sc01907.1.g00030.1.am.mkhc Zpz_sc02379.1.g00090.1.am.mk
Zpz_sc00160.1.g00130.1.sm.mkhc Zpz_sc05164.1.g00010.1.am.mk Zpz_sc02416.1.g00120.1.am.mk Zpz_sc00002.1.g01620.1.am.mkhc Zpz_sc02474.1.g00050.1.am.mk Zpz_sc00516.1.g00080.1.sm.mkhc Zpz_sc00926.1.g00060.1.am.mk Zpz_sc00080.1.g00080.1.am.mk Zpz_sc04174.1.g00040.1.sm.mk Zpz_sc01902.1.g00060.1.sm.mkhc Zpz_sc03298.1.g00040.1.sm.mk Zpz_sc01567.1.g00050.1.sm.mkhc Zpz_sc00964.1.g00040.1.am.mk Zpz_sc00016.1.g00870.1.sm.mkhc Zpz_sc00158.1.g00540.1.am.mkhc Zpz_sc05973.1.g00010.1.am.mk Zpz_sc04073.1.g00040.1.am.mkhc Zpz_sc01277.1.g00040.1.sm.mkhc Zpz_sc00347.1.g00220.1.am.mk Zpz_sc00316.1.g00370.1.sm.mk Zpz_sc00026.1.g00350.1.sm.mk Zpz_sc04324.1.g00010.1.am.mk Zpz_sc02477.1.g00020.1.sm.mkhc Zpz_sc03394.1.g00050.1.sm.mk Zpz_sc02020.1.g00090.1.am.mk
Zpz_sc00120.1.g00670.1.am.mk Zpz_sc01397.1.g00080.1.am.mkhc Zpz_sc01026.1.g00090.1.sm.mkhc Zpz_sc01810.1.g00070.1.am.mk Zpz_sc05190.1.g00020.1.am.mk Zpz_sc00077.1.g00860.1.am.mk Zpz_sc01605.1.g00080.1.am.mk Zpz_sc00164.1.g00390.1.am.mk Zpz_sc00097.1.g00700.1.am.mk Zpz_sc00263.1.g00070.1.sm.mkhc Zpz_sc00072.1.g00480.1.sm.mkhc Zpz_sc01966.1.g00060.1.am.mk Zpz_sc00120.1.g00300.1.am.mk Zpz_sc03316.1.g00010.1.am.mk Zpz_sc00015.1.g00730.1.sm.mk Zpz_sc01070.1.g00030.1.sm.mk Zpz_sc00268.1.g00080.1.sm.mkhc Zpz_sc03206.1.g00040.1.am.mk Zpz_sc03698.1.g00010.1.sm.mkhc Zpz_sc00207.1.g00080.1.am.mk Zpz_sc01172.1.g00090.1.sm.mkhc Zpz_sc00043.1.g00370.1.am.mk Zpz_sc01439.1.g00060.1.am.mkhc Zpz_sc00500.1.g00100.1.am.mk Zpz_sc00512.1.g00120.1.sm.mkhc

Regulon: Zpz_sc02013.1.g00150.1.sm.mkhc targets
